# DNA replication - Thermomonas sp. HDW16
KEGG pathway theh03030
Organism: Thermomonas sp. HDW16 (Prokaryotes > Bacteria > other Gammaproteobacteria > Thermomonas)
Genes are placed on KEGG's reference pathway by orthology. The organism may not use every step.
Class: Genetic Information Processing > Replication and repair

[Genes]
dnaQ (G7079_09910): DNA polymerase III subunit epsilon [K02342; EC 2.7.7.7]
dnaE (G7079_05625): DNA polymerase III subunit alpha [K02337; EC 2.7.7.7]
dnaX (G7079_09825): DNA polymerase III subunit gamma/tau [K02343; EC 2.7.7.7]
G7079_09715: DNA polymerase III subunit delta' [K02341; EC 2.7.7.7]
G7079_05535: DNA polymerase III subunit delta [K02340; EC 2.7.7.7]
G7079_12495: DNA polymerase III subunit chi [K02339; EC 2.7.7.7]
dnaN (G7079_01225): DNA polymerase III subunit beta [K02338; EC 2.7.7.7]
G7079_07980: replicative DNA helicase [K02314; EC 5.6.2.3]
G7079_02385: DNA primase [K02316; EC 2.7.7.101]
ssb (G7079_04635): single-stranded DNA-binding protein [K03111]
rnhA (G7079_09915): ribonuclease HI [K03469; EC 3.1.26.4]
rnhB (G7079_05635): ribonuclease HII [K03470; EC 3.1.26.4]
polA (G7079_01805): DNA polymerase I [K02335; EC 2.7.7.7]
ligA (G7079_08265): NAD-dependent DNA ligase LigA [K01972; EC 6.5.1.2]
